A KEGG organism pathway
Organism: Thermacetogenium phaeum (Prokaryotes > Bacteria > Clostridia > Thermacetogenium)
Genes are placed on KEGG's reference pathway by orthology. The organism may not use every step.

Reaction sequence 1 (genes listed for only part of it)
(1) D-Galactose => alpha-D-Galactose. Reaction R10619. No gene is listed for this step.
(2) alpha-D-Galactose => alpha-D-Galactose 1-phosphate. Reaction R01092. No gene is listed for this step.
(3) alpha-D-Galactose 1-phosphate + UDP-glucose <=> UDP-alpha-D-galactose + D-Glucose 1-phosphate. UDP-glucose + alpha-D-Galactose 1-phosphate <=> D-Glucose 1-phosphate + UDP-alpha-D-galactose (R00955, EC 2.7.7.12). Catalysed by UDPglucose--hexose-1-phosphate uridylyltransferase: galT (Tph_c11780).
(4) UDP-alpha-D-galactose <=> UDP-glucose. UDP-glucose <=> UDP-alpha-D-galactose (R00291, EC 5.1.3.2). Catalysed by UDP-glucose 4-epimerase: Tph_c03640.

Further reactions
D-Tagatose 6-phosphate <=> D-Tagatose 1,6-bisphosphate. D-Tagatose 6-phosphate + ATP <=> D-Tagatose 1,6-bisphosphate + ADP (R03236, EC 2.7.1.11). Catalysed by 6-phosphofructokinase 1: pfkA (Tph_c09380).
D-Tagatose 6-phosphate <=> D-Tagatose 1,6-bisphosphate. CTP + D-Tagatose 6-phosphate <=> CDP + D-Tagatose 1,6-bisphosphate (R03237, EC 2.7.1.11). Catalysed by 6-phosphofructokinase 1: pfkA.
D-Tagatose 6-phosphate <=> D-Tagatose 1,6-bisphosphate. UTP + D-Tagatose 6-phosphate <=> UDP + D-Tagatose 1,6-bisphosphate (R03238, EC 2.7.1.11). Catalysed by 6-phosphofructokinase 1: pfkA.
D-Tagatose 6-phosphate <=> D-Tagatose 1,6-bisphosphate. ITP + D-Tagatose 6-phosphate <=> IDP + D-Tagatose 1,6-bisphosphate (R03239, EC 2.7.1.11). Catalysed by 6-phosphofructokinase 1: pfkA.
alpha-D-Glucose <=> alpha-D-Glucose 6-phosphate. ATP + alpha-D-Glucose <=> ADP + alpha-D-Glucose 6-phosphate (R01786, EC 2.7.1.2). Catalysed by glucokinase: glkA (Tph_c06680).
D-Glucose 1-phosphate <=> UDP-glucose. UTP + D-Glucose 1-phosphate <=> Diphosphate + UDP-glucose (R00289, EC 2.7.7.9). Catalysed by UTP--glucose-1-phosphate uridylyltransferase: gtaB (Tph_c05330).
D-Glucose 1-phosphate <=> alpha-D-Glucose 6-phosphate (R00959, EC 5.4.2.2). Catalysed by phosphomannomutase / phosphoglucomutase: manB (Tph_c29090).

The pathway described above: Galactose metabolism - Thermacetogenium phaeum
KEGG pathway tpz00052
Class: Metabolism > Carbohydrate metabolism
